Phospholipid metabolism in Vagococcus bubulae

Class: Lipid metabolism. Proteins placed by automatic annotation (unreviewed entries).

Member: acyl phosphate:glycerol-3-phosphate acyltransferase (EC 2.3.1.275). Genes: plsY (CBF36_00455, A0A429ZRC5)
  an acyl phosphate + sn-glycerol 3-phosphate = a 1-acyl-sn-glycero-3-phosphate + phosphate [RHEA:34075]
Member: phosphate acyltransferase (EC 2.3.1.274). Genes: plsX (CBF36_06895, A0A429ZK87)
  a fatty acyl-[ACP] + phosphate = an acyl phosphate + holo-[ACP] [RHEA:42292]
